A KEGG organism pathway
Organism: Desulfatibacillum aliphaticivorans (Prokaryotes > Bacteria > Thermodesulfobacteriota > Desulfatibacillum)
Genes are placed on KEGG's reference pathway by orthology. The organism may not use every step.

## Reaction sequence 1
1. Siroheme => 12,18-Didecarboxysiroheme. Siroheme <=> 12,18-Didecarboxysiroheme + 2 CO2 (R12000, EC 4.1.1.111). Catalysed by siroheme decarboxylase: Dalk_4142, Dalk_4278.
2. 12,18-Didecarboxysiroheme <=> Fe-coproporphyrin III (R12001). Catalysed by Fe-coproporphyrin III synthase: Dalk_0945, Dalk_3858.
3. Fe-coproporphyrin III => Heme. Fe-coproporphyrin III + 2 S-Adenosyl-L-methionine <=> Heme + 2 CO2 + 2 5'-Deoxyadenosine + 2 L-Methionine (R12002, EC 1.3.98.6). Catalysed by AdoMet-dependent heme synthase: Dalk_3856.

## Reaction sequence 2 (genes listed for only part of it)
1. Uroporphyrinogen III => Precorrin 2. 2 S-Adenosyl-L-methionine + Uroporphyrinogen III <=> 2 S-Adenosyl-L-homocysteine + Precorrin 2 (R03194, EC 2.1.1.107). Catalysed by uroporphyrinogen III methyltransferase / synthase: Dalk_4009.
2. Precorrin 2 => Sirohydrochlorin. Precorrin 2 + NAD+ <=> Sirohydrochlorin + NADH + H+ (R03947, EC 1.3.1.76). Catalysed by precorrin-2 dehydrogenase: Dalk_3436.
3. Sirohydrochlorin => Cobalt-sirohydrochlorin. Sirohydrochlorin + Cobalt ion <=> Cobalt-sirohydrochlorin + 2 H+ (R05807, EC 4.99.1.3). Catalysed by sirohydrochlorin cobaltochelatase: Dalk_0440, Dalk_3016, Dalk_4071.
4. Cobalt-sirohydrochlorin => Cobalt-factor III. Cobalt-sirohydrochlorin + S-Adenosyl-L-methionine <=> Cobalt-factor III + S-Adenosyl-L-homocysteine (R05808, EC 2.1.1.151). Catalysed by precorrin-2/cobalt-factor-2 C20-methyltransferase: Dalk_0446.
5. Cobalt-factor III => Cobalt-precorrin 4. S-Adenosyl-L-methionine + Cobalt-factor III + Reduced acceptor <=> S-Adenosyl-L-homocysteine + Cobalt-precorrin 4 + Acceptor (R11580, EC 2.1.1.272). Catalysed by precorrin-3B C17-methyltransferase / cobalt-factor III methyltransferase: Dalk_0452.
6. Cobalt-precorrin 4 => Cobalt-precorrin 5A. Cobalt-precorrin 4 + S-Adenosyl-L-methionine <=> Cobalt-precorrin 5A + S-Adenosyl-L-homocysteine (R05810, EC 2.1.1.271). Catalysed by precorrin-4/cobalt-precorrin-4 C11-methyltransferase: Dalk_0450.
7. Cobalt-precorrin 5A => Cobalt-precorrin 5B. Cobalt-precorrin 5A + H2O <=> Cobalt-precorrin 5B + Acetaldehyde (R07772, EC 3.7.1.12). Catalysed by cobalt-precorrin 5A hydrolase: Dalk_0451.
8. Cobalt-precorrin 5B => Cobalt-precorrin 6. Cobalt-precorrin 5B + S-Adenosyl-L-methionine <=> Cobalt-precorrin 6 + S-Adenosyl-L-homocysteine (R07773, EC 2.1.1.195). Catalysed by cobalt-precorrin-5B (C1)-methyltransferase: Dalk_0448.
9. Cobalt-precorrin 6 => Cobalt-dihydro-precorrin 6. Reaction R05812. No gene is listed for this step.
10. Cobalt-dihydro-precorrin 6 => Cobalt-precorrin 7. Cobalt-dihydro-precorrin 6 + S-Adenosyl-L-methionine <=> Cobalt-precorrin 7 + S-Adenosyl-L-homocysteine + CO2 (R07774, EC 2.1.1.196). Catalysed by precorrin-6B C5,15-methyltransferase / cobalt-precorrin-6B C5,C15-methyltransferase: Dalk_0449.
11. Cobalt-precorrin 7 => Cobalt-precorrin 8. Cobalt-precorrin 7 + S-Adenosyl-L-methionine <=> Cobalt-precorrin 8 + S-Adenosyl-L-homocysteine (R07775, EC 2.1.1.289). Catalysed by precorrin-6B C5,15-methyltransferase / cobalt-precorrin-6B C5,C15-methyltransferase: Dalk_0449.
12. Cobalt-precorrin 8 <=> Cobyrinate (R05814, EC 5.4.99.60). Catalysed by precorrin-8X/cobalt-precorrin-8 methylmutase: Dalk_0445.
13. Cobyrinate => Cob(II)yrinate a,c diamide. Cobyrinate + 2 L-Glutamine + 2 ATP + 2 H2O <=> Cob(II)yrinate a,c diamide + 2 L-Glutamate + 2 ADP + 2 Orthophosphate (R05815, EC 6.3.5.11). Catalysed by cobyrinic acid a,c-diamide synthase: Dalk_0444, Dalk_4298.

## Reaction sequence 3 (genes listed for only part of it)
1. Cob(II)yrinate a,c diamide => Adenosyl cobyrinate a,c diamide. 2 ATP + 2 Cob(II)yrinate a,c diamide + [Reduced NADPH---hemoprotein reductase] <=> 2 Triphosphate + 2 Adenosyl cobyrinate a,c diamide + [Oxidized NADPH---hemoprotein reductase] (R12184, EC 2.5.1.17). Catalysed by cob(I)alamin adenosyltransferase: Dalk_4989; cob(I)alamin adenosyltransferase: Dalk_4625.
2. Adenosyl cobyrinate a,c diamide => Adenosyl cobyrinate hexaamide. Adenosyl cobyrinate a,c diamide + 4 L-Glutamine + 4 ATP + 4 H2O <=> Adenosyl cobyrinate hexaamide + 4 L-Glutamate + 4 Orthophosphate + 4 ADP (R05225, EC 6.3.5.10). Catalysed by adenosylcobyric acid synthase: Dalk_0453.
3. Adenosyl cobyrinate hexaamide => Adenosyl cobinamide. ATP + Adenosyl cobyrinate hexaamide + (R)-1-Aminopropan-2-ol <=> ADP + Orthophosphate + Adenosyl cobinamide (R07302, EC 6.3.1.10). Catalysed by adenosylcobinamide-phosphate synthase: Dalk_0457.
4. Adenosyl cobinamide => Adenosyl cobinamide phosphate. Adenosyl cobinamide + ATP <=> Adenosyl cobinamide phosphate + ADP (R05221, EC 2.7.1.156). Catalysed by adenosylcobinamide kinase / adenosylcobinamide-phosphate guanylyltransferase: Dalk_0454. Alternatively: Adenosyl cobinamide + GTP <=> Adenosyl cobinamide phosphate + GDP (R06558, EC 2.7.1.156). Catalysed by adenosylcobinamide kinase / adenosylcobinamide-phosphate guanylyltransferase: Dalk_0454.
Alternative to steps 3-4: Adenosyl cobyrinate hexaamide => Adenosyl cobinamide phosphate. Adenosyl cobyrinate hexaamide + D-1-Aminopropan-2-ol O-phosphate + ATP <=> Adenosyl cobinamide phosphate + ADP + Orthophosphate (R06529, EC 6.3.1.10). Catalysed by adenosylcobinamide-phosphate synthase: Dalk_0457.
5. Adenosyl cobinamide phosphate => Adenosine-GDP-cobinamide. Adenosyl cobinamide phosphate + GTP <=> Adenosine-GDP-cobinamide + Diphosphate (R05222, EC 2.7.7.62). Catalysed by adenosylcobinamide kinase / adenosylcobinamide-phosphate guanylyltransferase: Dalk_0454.
6. New starting compound: Dimethylbenzimidazole => N1-(5-Phospho-alpha-D-ribosyl)-5,6-dimethylbenzimidazole. Nicotinate D-ribonucleotide + Dimethylbenzimidazole <=> Nicotinate + N1-(5-Phospho-alpha-D-ribosyl)-5,6-dimethylbenzimidazole + H+ (R04148, EC 2.4.2.21). Catalysed by nicotinate-nucleotide--dimethylbenzimidazole phosphoribosyltransferase: Dalk_0458.
7. N1-(5-Phospho-alpha-D-ribosyl)-5,6-dimethylbenzimidazole => alpha-Ribazole. Reaction R04594. No gene is listed for this step.
8. Adenosine-GDP-cobinamide + alpha-Ribazole => Cobamide coenzyme. Cobamide coenzyme + GMP <=> Adenosine-GDP-cobinamide + alpha-Ribazole (R05223, EC 2.7.8.26). Catalysed by adenosylcobinamide-GDP ribazoletransferase: Dalk_0455.

## Reaction sequence 4 (genes listed for only part of it)
1. Uroporphyrinogen III => Precorrin 2. Reaction R03194 (Dalk_4009), as in step 1 of reaction sequence 2.
2. Precorrin 2 => Precorrin 3A. S-Adenosyl-L-methionine + Precorrin 2 <=> S-Adenosyl-L-homocysteine + Precorrin 3A + H+ (R03948, EC 2.1.1.130). Catalysed by precorrin-2/cobalt-factor-2 C20-methyltransferase: Dalk_0446.
3. Precorrin 3A => Precorrin 3B. Reaction R05217. No gene is listed for this step.
4. Precorrin 3B => Precorrin 4. S-Adenosyl-L-methionine + Precorrin 3B <=> S-Adenosyl-L-homocysteine + Precorrin 4 (R05180, EC 2.1.1.131). Catalysed by precorrin-3B C17-methyltransferase / cobalt-factor III methyltransferase: Dalk_0452.
5. Precorrin 4 => Precorrin 5. S-Adenosyl-L-methionine + Precorrin 4 <=> S-Adenosyl-L-homocysteine + Precorrin 5 (R05181, EC 2.1.1.133). Catalysed by precorrin-4/cobalt-precorrin-4 C11-methyltransferase: Dalk_0450.
6. Precorrin 5 => Precorrin 6X. Reaction R05219. No gene is listed for this step.
7. Precorrin 6X => Precorrin 6Y. Reaction R05150. No gene is listed for this step.
8. Precorrin 6Y => Precorrin 8X. 2 S-Adenosyl-L-methionine + Precorrin 6Y <=> 2 S-Adenosyl-L-homocysteine + Precorrin 8X + CO2 (R05149, EC 2.1.1.132). Catalysed by precorrin-6B C5,15-methyltransferase / cobalt-precorrin-6B C5,C15-methyltransferase: Dalk_0449.
9. Precorrin 8X <=> Hydrogenobyrinate (R05177, EC 5.4.99.61). Catalysed by precorrin-8X/cobalt-precorrin-8 methylmutase: Dalk_0445.
10. Hydrogenobyrinate => Hydrogenobyrinate a,c diamide. Hydrogenobyrinate + 2 L-Glutamine + 2 ATP + 2 H2O <=> Hydrogenobyrinate a,c diamide + 2 Orthophosphate + 2 L-Glutamate + 2 ADP (R05224, EC 6.3.5.9). Catalysed by cobyrinic acid a,c-diamide synthase: Dalk_0444, Dalk_4298.
11. Hydrogenobyrinate a,c diamide => Cob(II)yrinate a,c diamide. Hydrogenobyrinate a,c diamide + Cobalt ion + ATP + H2O <=> Cob(II)yrinate a,c diamide + Orthophosphate + ADP + H+ (R05227, EC 6.6.1.2). Catalysed by cobaltochelatase CobN: Dalk_3520, Dalk_4060, Dalk_4064.

## Reaction sequence 5 (genes listed for only part of it)
1. L-Glutamyl-tRNA(Glu) => (S)-4-Amino-5-oxopentanoate. L-Glutamyl-tRNA(Glu) + NADPH + H+ <=> (S)-4-Amino-5-oxopentanoate + tRNA(Glu) + NADP+ (R04109, EC 1.2.1.70). Catalysed by glutamyl-tRNA reductase: Dalk_3439.
2. (S)-4-Amino-5-oxopentanoate => 5-Aminolevulinate. 5-Aminolevulinate <=> (S)-4-Amino-5-oxopentanoate (R02272, EC 5.4.3.8). Catalysed by glutamate-1-semialdehyde 2,1-aminomutase: Dalk_1066, Dalk_2855.
3. 5-Aminolevulinate => Porphobilinogen. 2 5-Aminolevulinate <=> Porphobilinogen + 2 H2O (R00036, EC 4.2.1.24). Catalysed by porphobilinogen synthase: Dalk_3857.
4. Porphobilinogen => Hydroxymethylbilane. 4 Porphobilinogen + H2O <=> Hydroxymethylbilane + 4 Ammonia (R00084, EC 2.5.1.61). Catalysed by hydroxymethylbilane synthase: Dalk_4010.
5. Hydroxymethylbilane => Uroporphyrinogen III. Hydroxymethylbilane <=> Uroporphyrinogen III + H2O (R03165, EC 4.2.1.75). Catalysed by uroporphyrinogen III methyltransferase / synthase: Dalk_4009.
6. Uroporphyrinogen III => Precorrin 2. Reaction R03194 (Dalk_4009), as in step 1 of reaction sequence 2.
7. Precorrin 2 => Sirohydrochlorin. Reaction R03947 (Dalk_3436), as in step 2 of reaction sequence 2.
8. Sirohydrochlorin => Siroheme. Reaction R02864. No gene is listed for this step.

## Further reactions
L-Glutamate => L-Glutamyl-tRNA(Glu). tRNA(Glu) + L-Glutamate + ATP <=> L-Glutamyl-tRNA(Glu) + Diphosphate + AMP (R05578, EC 6.1.1.17). Catalysed by glutamyl-tRNA synthetase: Dalk_4293.
Cob(I)yrinate a,c diamide => Adenosyl cobyrinate a,c diamide. Cob(I)yrinate a,c diamide + ATP <=> Adenosyl cobyrinate a,c diamide + Triphosphate (R05220, EC 2.5.1.17). Catalysed by cob(I)alamin adenosyltransferase: Dalk_4989; cob(I)alamin adenosyltransferase: Dalk_4625.
Protoporphyrin => Magnesium protoporphyrin. ATP + Protoporphyrin + Magnesium cation + H2O <=> ADP + Orthophosphate + Magnesium protoporphyrin + 2 H+ (R03877, EC 6.6.1.1). Catalysed by magnesium chelatase subunit D: Dalk_3532; magnesium chelatase subunit I: Dalk_0031, Dalk_3533.
Cobamide coenzyme => Adenosyl cobinamide phosphate. Cobamide coenzyme + H2O <=> Adenosyl cobinamide phosphate + alpha-Ribazole (R12857). Catalysed by adenosylcobalamin phosphodiesterase: Dalk_0459.
Cob(I)alamin => Cobamide coenzyme. ATP + Cob(I)alamin <=> Triphosphate + Cobamide coenzyme (R01492, EC 2.5.1.17). Catalysed by cob(I)alamin adenosyltransferase: Dalk_4989; cob(I)alamin adenosyltransferase: Dalk_4625.
L-Threonine O-3-phosphate => D-1-Aminopropan-2-ol O-phosphate. L-Threonine O-3-phosphate <=> D-1-Aminopropan-2-ol O-phosphate + CO2 (R06530, EC 4.1.1.81). Catalysed by threonine-phosphate decarboxylase: Dalk_0456.
Cobinamide => Adenosyl cobinamide. ATP + Cobinamide <=> Triphosphate + Adenosyl cobinamide (R07268, EC 2.5.1.17). Catalysed by cob(I)alamin adenosyltransferase: Dalk_4989; cob(I)alamin adenosyltransferase: Dalk_4625.
Aminoimidazole ribotide => 5-Hydroxybenzimidazole. Aminoimidazole ribotide + S-Adenosyl-L-methionine + Reduced acceptor <=> 5-Hydroxybenzimidazole + 5'-Deoxyadenosine + L-Methionine + Formate + Ammonia + Orthophosphate + Acceptor (R11919, EC 4.1.99.23). Catalysed by 5-hydroxybenzimidazole synthase: Dalk_0439.

This pathway is Porphyrin metabolism - Desulfatibacillum aliphaticivorans.
KEGG pathway dal00860
Class: Metabolism > Metabolism of cofactors and vitamins

Porphyrins are a group of chemical compounds with the backbone ring structure consisting of four linked pyrrole units. Metal complexes of porphyrins, as well as those of corrinoids with the one-carbon shorter ring structure, play important biological roles. They include iron-containing heme, magnesium-containing chlorophyll, nickel-containing coenzyme F430 and cobalt-containing cobamide (such as vitamin B12 coenzyme) as shown in this map.

## Modules complete in this genome
Heme biosynthesis, archaea, siroheme => heme (M00847)
